# Multi-process regulation > RAM (Regulation of Ace2 and Morphogenesis) signalling > protein kinase component (SIK1)

Organism: Lotus japonicus
Source: MapMan bin assignment (PLAZA 5.0)

Genes assigned to this bin (1):
- Lj2g0022401

Identifier: 27.12.3
Parent bin: Multi-process regulation > RAM (Regulation of Ace2 and Morphogenesis) signalling
